Organism: Hordeum vulgare
Source: MapMan bin assignment (PLAZA 5.0)

Component TRAPPC1/BET5 (1):
Horvu_MOREX_4H01G182000

Component TRAPPC2/TRS20 (2):
Horvu_MOREX_2H01G525100, Horvu_MOREX_6H01G334400

Component TRAPPC3/BET3 (1):
Horvu_MOREX_2H01G171600

Component TRAPPC4/TRS23 (1):
Horvu_MOREX_5H01G685400

Component TRAPPC5/TRS31 (1):
Horvu_MOREX_5H01G707300

Component TRAPPC6/TRS33 (1):
Horvu_MOREX_5H01G286100

MapMan bin: Vesicle trafficking > ER export trafficking > vesicle tethering > TRAPP-I tethering complex
Identifier: 22.1.3.1
Parent bin: Vesicle trafficking > ER export trafficking > vesicle tethering
Child terms with annotated genes: Vesicle trafficking > ER export trafficking > vesicle tethering > TRAPP-I tethering complex > component TRAPPC1/BET5 (1); Vesicle trafficking > ER export trafficking > vesicle tethering > TRAPP-I tethering complex > component TRAPPC2/TRS20 (2); Vesicle trafficking > ER export trafficking > vesicle tethering > TRAPP-I tethering complex > component TRAPPC3/BET3 (1); Vesicle trafficking > ER export trafficking > vesicle tethering > TRAPP-I tethering complex > component TRAPPC4/TRS23 (1); Vesicle trafficking > ER export trafficking > vesicle tethering > TRAPP-I tethering complex > component TRAPPC5/TRS31 (1); Vesicle trafficking > ER export trafficking > vesicle tethering > TRAPP-I tethering complex > component TRAPPC6/TRS33 (1)
